Organism: Triticum turgidum
Source: MapMan bin assignment (PLAZA 5.0)

NADPH-oxidase (28):
TRITD1Av1G203850, TRITD3Bv1G091630, TRITD1Bv1G162910, TRITD4Bv1G198550, TRITD5Bv1G128640, TRITD3Bv1G166380, TRITD5Av1G051820, TRITD1Av1G200340, TRITD4Bv1G186060, TRITD1Av1G176320, TRITD5Av1G240220, TRITD1Av1G176610, TRITD3Av1G184340, TRITD3Av1G088770, TRITD5Bv1G047670, TRITD1Av1G178890, TRITD5Bv1G163680, TRITD1Bv1G191500, TRITD1Bv1G165040, TRITD1Bv1G162780, TRITD3Bv1G200360, TRITD1Bv1G162870, TRITD1Bv1G162360, TRITD5Av1G248940, TRITD3Av1G215260,
TRITD6Av1G081590, TRITD5Av1G174050, TRITD6Bv1G082750

Xanthine dehydrogenase (4):
TRITD1Av1G120510, TRITD1Bv1G120890, TRITD6Av1G024170, TRITD6Bv1G037530

MapMan bin: Redox homeostasis > controlled reactive oxygen generation
Identifier: 10.1
Parent bin: Redox homeostasis
Child terms with annotated genes: Redox homeostasis > controlled reactive oxygen generation > NADPH-oxidase (Rboh) (28); Redox homeostasis > controlled reactive oxygen generation > xanthine dehydrogenase (4)
